Organism: Mycobacterium nebraskense. Proteins placed by automatic annotation (unreviewed entries).

Sub-pathway: chorismate from D-erythrose 4-phosphate and phosphoenolpyruvate
Step 1 of 7: 3-deoxy-7-phosphoheptulonate synthase (EC 2.5.1.54). Genes: AWC17_02235 (A0A0F5NCI1)
  D-erythrose 4-phosphate + phosphoenolpyruvate + H2O = 7-phospho-2-dehydro-3-deoxy-D-arabino-heptonate + phosphate [RHEA:14717]
Step 2 of 7: 3-dehydroquinate synthase (EC 4.2.3.4). Genes: aroB (AWC17_06690, A0A1X1ZD99)
  7-phospho-2-dehydro-3-deoxy-D-arabino-heptonate = 3-dehydroquinate + phosphate [RHEA:21968]
Step 3 of 7: 3-dehydroquinate dehydratase (EC 4.2.1.10). Genes: aroQ (AWC17_06685, A0A0F5N281)
  3-dehydroquinate = 3-dehydroshikimate + H2O [RHEA:21096]
Step 5 of 7: shikimate kinase (EC 2.7.1.71). Genes: aroK (AWC17_06695, A0A1X1ZDK7)
  shikimate + ATP = 3-phosphoshikimate + ADP + H(+) [RHEA:13121]
Step 6 of 7: 3-phosphoshikimate 1-carboxyvinyltransferase (EC 2.5.1.19). Genes: aroA (AWC17_11690, A0A1X1Z381)
  3-phosphoshikimate + phosphoenolpyruvate = 5-O-(1-carboxyvinyl)-3-phosphoshikimate + phosphate [RHEA:21256]
Step 7 of 7: chorismate synthase (EC 4.2.3.5). Genes: aroC (AWC17_06700, A0A1X1ZDF5)
  5-O-(1-carboxyvinyl)-3-phosphoshikimate = chorismate + phosphate [RHEA:21020]

Pathway: chorismate biosynthesis (metabolic intermediate biosynthesis) in Mycobacterium nebraskense.
